MapMan bin: Nucleotide metabolism > deoxynucleotides
Species: Capsicum annuum
Database: MapMan bin assignment (PLAZA 5.0)
Identifier: 6.3
Parent bin: Nucleotide metabolism
Child terms with annotated genes: Nucleotide metabolism > deoxynucleotides > biosynthesis (5); Nucleotide metabolism > deoxynucleotides > salvage pathway (9); Nucleotide metabolism > deoxynucleotides > catabolism (6)

Nucleotide metabolism > deoxynucleotides > biosynthesis (5):
- CAN.G1058.11
- CAN.G1170.1
- CAN.G452.1
- CAN.G473.101
- CAN.G787.26

Nucleotide metabolism > deoxynucleotides > salvage pathway (9):
CAN.G1585.14, CAN.G1461.1, CAN.G1046.9, CAN.G294.14, CAN.G696.17, CAN.G1804.11, CAN.G792.38, CAN.G352.54, CAN.G259.4

Nucleotide metabolism > deoxynucleotides > catabolism (6):
- CAN.G1226.1
- CAN.G1273.28
- CAN.G134.178
- CAN.G206.33
- CAN.G352.13
- CAN.G376.8
